Pathway: One carbon pool by folate - Dickeya aquatica
KEGG pathway daq00670
Organism: Dickeya aquatica (Prokaryotes > Bacteria > Enterobacteria > Dickeya)
The steps and any description are KEGG's general ones. This genome's genes are matched to them by orthology.
Class: Metabolism > Metabolism of cofactors and vitamins

Cysteine biosynthesis, homocysteine + serine => cysteine (module M00338, complete in this genome)
1. L-Serine + L-Homocysteine => L-Cystathionine. L-Serine + L-Homocysteine <=> L-Cystathionine + H2O (R01290, EC 4.2.1.22). Catalysed by cystathionine beta-synthase: DAQ1742_02409.
2. L-Cystathionine => L-Cysteine. L-Cystathionine + H2O <=> L-Cysteine + Ammonia + 2-Oxobutanoate (R01001, EC 4.4.1.1). Catalysed by cystathionine gamma-lyase: DAQ1742_02410.

C1-unit interconversion, prokaryotes (module M00140, partly present)
1. Tetrahydrofolate <=> 5,10-Methylenetetrahydrofolate. 5,10-Methylenetetrahydrofolate + Glycine + H2O <=> Tetrahydrofolate + L-Serine (R00945, EC 2.1.2.1). Catalysed by glycine hydroxymethyltransferase: glyA (DAQ1742_01079).
2. 5,10-Methylenetetrahydrofolate <=> 5,10-Methenyltetrahydrofolate. 5,10-Methylenetetrahydrofolate + NADP+ <=> 5,10-Methenyltetrahydrofolate + NADPH (R01220, EC 1.5.1.5). Catalysed by methylenetetrahydrofolate dehydrogenase (NADP+) / methenyltetrahydrofolate cyclohydrolase: folD (DAQ1742_01169).
3. 5,10-Methenyltetrahydrofolate <=> 10-Formyltetrahydrofolate. 5,10-Methenyltetrahydrofolate + H2O <=> 10-Formyltetrahydrofolate + H+ (R01655, EC 3.5.4.9). Catalysed by methylenetetrahydrofolate dehydrogenase (NADP+) / methenyltetrahydrofolate cyclohydrolase: folD.
4. 10-Formyltetrahydrofolate <=> Tetrahydrofolate. Reaction R00943. No gene is listed for this step.

Further reactions
L-Methionine => S-Adenosyl-L-methionine. Orthophosphate + Diphosphate + S-Adenosyl-L-methionine <=> ATP + L-Methionine + H2O (R00177, EC 2.5.1.6). Catalysed by S-adenosylmethionine synthetase: metK (DAQ1742_03929).
5-Methyltetrahydrofolate <=> Tetrahydrofolate. 5-Methyltetrahydrofolate + L-Homocysteine <=> Tetrahydrofolate + L-Methionine (R00946, EC 2.1.1.13). Catalysed by 5-methyltetrahydrofolate--homocysteine methyltransferase: metH (DAQ1742_04000).
Tetrahydrofolate <=> 5,10-Methylenetetrahydrofolate. [Protein]-S8-aminomethyldihydrolipoyllysine + Tetrahydrofolate <=> Dihydrolipoylprotein + 5,10-Methylenetetrahydrofolate + Ammonia (R04125, EC 2.1.2.10). Catalysed by glycine cleavage system T protein (aminomethyltransferase): gcvT (DAQ1742_00735).
5,10-Methylenetetrahydrofolate <=> Dihydrofolate. dUMP + 5,10-Methylenetetrahydrofolate <=> Dihydrofolate + dTMP (R02101, EC 2.1.1.45). Catalysed by thymidylate synthase: thyA (DAQ1742_03358).
Dihydrofolate <=> Tetrahydrofolate. Tetrahydrofolate + NAD+ <=> Dihydrofolate + NADH + H+ (R00936, EC 1.5.1.3). Catalysed by dihydrofolate reductase: folA (DAQ1742_03864).
Dihydrofolate <=> Tetrahydrofolate. Tetrahydrofolate + NADP+ <=> Dihydrofolate + NADPH + H+ (R00939, EC 1.5.1.3). Catalysed by dihydrofolate reductase: folA.
5,10-Methylenetetrahydrofolate => 5-Methyltetrahydrofolate. 5-Methyltetrahydrofolate + NAD+ <=> 5,10-Methylenetetrahydrofolate + NADH + H+ (R07168, EC 1.5.1.54). Catalysed by methylenetetrahydrofolate reductase (NADH): metF (DAQ1742_04287).
5,10-Methenyltetrahydrofolate => Folinic acid. Folinic acid <=> 5,10-Methenyltetrahydrofolate + H2O (R02300, EC 2.1.2.10). Catalysed by glycine cleavage system T protein (aminomethyltransferase): gcvT.
Folinic acid => 5,10-Methenyltetrahydrofolate. ATP + Folinic acid + H+ <=> ADP + Orthophosphate + 5,10-Methenyltetrahydrofolate (R02301, EC 6.3.3.2). Catalysed by 5-formyltetrahydrofolate cyclo-ligase: fau (DAQ1742_00555).
5,10-Methenyltetrahydrofolate => Tetrahydrofolate. 5'-Phosphoribosylglycinamide + 5,10-Methenyltetrahydrofolate + H2O <=> 5'-Phosphoribosyl-N-formylglycinamide + Tetrahydrofolate (R04326, EC 2.1.2.2). Catalysed by phosphoribosylglycinamide formyltransferase 1: purN (DAQ1742_03080).
10-Formyltetrahydrofolate => Tetrahydrofolate. 10-Formyltetrahydrofolate + H2O <=> Formate + Tetrahydrofolate (R00944, EC 3.5.1.10). Catalysed by formyltetrahydrofolate deformylase: purU (DAQ1742_02263).
10-Formyltetrahydrofolate <=> Tetrahydrofolate. 10-Formyltetrahydrofolate + 5'-Phosphoribosylglycinamide <=> Tetrahydrofolate + 5'-Phosphoribosyl-N-formylglycinamide (R04325, EC 2.1.2.2). Catalysed by phosphoribosylglycinamide formyltransferase 1: purN.
10-Formyltetrahydrofolate <=> Tetrahydrofolate. 10-Formyltetrahydrofolate + 1-(5'-Phosphoribosyl)-5-amino-4-imidazolecarboxamide <=> Tetrahydrofolate + 1-(5'-Phosphoribosyl)-5-formamido-4-imidazolecarboxamide (R04560, EC 2.1.2.3). Catalysed by phosphoribosylaminoimidazolecarboxamide formyltransferase / IMP cyclohydrolase: purH (DAQ1742_00314).
Folate => Tetrahydrofolate. Tetrahydrofolate + 2 NAD+ <=> Folate + 2 NADH + 2 H+ (R00937, EC 1.5.1.3). Catalysed by dihydrofolate reductase: folA.
Folate => Tetrahydrofolate. Tetrahydrofolate + 2 NADP+ <=> Folate + 2 NADPH + 2 H+ (R00940, EC 1.5.1.3). Catalysed by dihydrofolate reductase: folA.
Folate <=> Dihydrofolate. Dihydrofolate + NAD+ <=> Folate + NADH + H+ (R02235, EC 1.5.1.3). Catalysed by dihydrofolate reductase: folA.
Folate <=> Dihydrofolate. Dihydrofolate + NADP+ <=> Folate + NADPH + H+ (R02236, EC 1.5.1.3). Catalysed by dihydrofolate reductase: folA.

Other genes on the map
gcvH (DAQ1742_00736): Glycine cleavage system H protein [K02437]
gcvP (DAQ1742_00737): glycine decarboxylase, PLP-dependent, subunit (protein P) of glycine cleavage complex [K00281; EC 1.4.4.2]
lpd (DAQ1742_03789): Dihydrolipoamide dehydrogenase / Dihydrolipoamide dehydrogenase of pyruvate dehydrogenase complex [K00382; EC 1.8.1.4]

Compounds on the reference map, across all species
ATP; S-Adenosyl-L-methionine; S-Adenosyl-L-homocysteine; Glycine; L-Serine; L-Methionine; L-Cysteine; Tetrahydrofolate; Choline; 5,10-Methylenetetrahydrofolate; L-Homocysteine; Adenosine; Sarcosine; 10-Formyltetrahydrofolate; dTMP; dUMP; Dihydrofolate; 5-Methyltetrahydrofolate; 5,10-Methenyltetrahydrofolate; Folate; Betaine aldehyde; 5-Formiminotetrahydrofolate; Betaine; N,N-Dimethylglycine; L-Cystathionine; Folinic acid

Modules complete in this genome
Tetrahydrofolate biosynthesis, GTP => THF (M00126)
Cysteine biosynthesis, homocysteine + serine => cysteine (M00338)
Glycine cleavage system (M00621)

Related pathways
Glycine, serine and threonine metabolism; Cysteine and methionine metabolism; Folate biosynthesis
